FAD biosynthesis in Candidatus Thiodiazotropha endoloripes

Class: Cofactor biosynthesis. Proteins placed by automatic annotation (unreviewed entries).

Sub-pathway: FAD from FMN
Step 1 of 1: FAD synthase (EC 2.7.7.2); riboflavin kinase (EC 2.7.1.26). Genes: A3196_06420 (A0A1E2UPF6)
  FMN + ATP + H(+) = FAD + diphosphate [RHEA:17237]
  riboflavin + ATP = FMN + ADP + H(+) [RHEA:14357]
